Pyridoxal 5'-phosphate salvage in Stenotrophomonas ginsengisoli

Class: Cofactor metabolism. Proteins placed by automatic annotation (unreviewed entries).

Sub-pathway: pyridoxal 5'-phosphate from pyridoxine 5'-phosphate
Step 1 of 1: pyridoxal 5'-phosphate synthase (EC 1.4.3.5). Genes: pdxH (ABB30_13180, A0A0R0DCG9)
  pyridoxine 5'-phosphate + O2 = pyridoxal 5'-phosphate + H2O2 [RHEA:15149]
  pyridoxamine 5'-phosphate + O2 + H2O = pyridoxal 5'-phosphate + H2O2 + NH4(+) [RHEA:15817]
